Vitamin E biosynthesis

Organism: Vicia faba var. faba
Source: Plant Reactome R-VFA-1119287; GO: vitamin E biosynthetic process (GO:0010189)

Inferred computationally, by protein orthology, from the curated rice pathway; names of forms and residue numbers follow that pathway's proteins.

Part of: Cofactor biosyntheses

Steps (the source gives no order):

Step 1. Conversion of HPP to HGTA
HPP + O2 → CO2 + HGTA
Takes place in: cytosol
Catalyst: Vfaba.Hedin2.R1.1g269680, 4-hydroxyphenylpyruvate dioxygenase activity (EC 1.13.11.27)
Where:
  HPP = 3-(4-hydroxyphenyl)pyruvate
  HGTA = homogentisate
Follows, from another pathway: Tyrosine aminotransferase (in tyrosine degradation I)
Leads on, in another pathway, to: Homogentisate 1,2-dioxygenase (in tyrosine degradation I)

Step 2. Conversion of MPBQ to DMPBQ
2-methyl-6-phytyl-1,4-benzoquinone + AdoMet → 2,3-dimethyl-6-phytyl-1,4-benzoquinone + AdoHcy
Takes place in: chloroplast stroma
Catalyst: Homologues of MPBQ methyltransferase [chloroplast inner membrane], methyltransferase activity (EC 2.1.1)
Where:
  2-methyl-6-phytyl-1,4-benzoquinone = (R,R)-2-methyl-6-phytylhydroquinone
  AdoMet = S-adenosyl-L-methionine zwitterion
  2,3-dimethyl-6-phytyl-1,4-benzoquinone = (R,R)-2,3-dimethyl-6-phytylhydroquinone
  AdoHcy = S-adenosyl-L-homocysteine zwitterion
  Homologues of MPBQ methyltransferase = any of Vfaba.Hedin2.R1.3g073200, Vfaba.Hedin2.R1.3g062720

Step 3. Conversion of gamma-tocopherol to alpha-tocopherol
AdoMet + gamma-tocopherol → AdoHcy + alpha-tocopherol
Takes place in: chloroplast stroma
Where:
  alpha-tocopherol = (R,R,R)-alpha-tocopherol

Step 4. Conversion of delta-tocopherol to beta-tocopherol
delta-tocopherol + AdoMet → beta-tocopherol + AdoHcy
Takes place in: chloroplast stroma
Catalyst: Vfaba.Hedin2.R1.3g209000, tocopherol C-methyltransferase activity (EC 2.1.1.95)

Participating genes (4): Vfaba.Hedin2.R1.1g269680, Vfaba.Hedin2.R1.3g062720, Vfaba.Hedin2.R1.3g073200, Vfaba.Hedin2.R1.3g209000